DHH
Organism: Homo sapiens

Predicted complexes listed under this subunit:
- DHH, SERPINA5, PAEP, PGC, TGM4, MUC6, EPSTI1, LRGUK [hu.MAP3]
- DHH, SERPINA5, PAEP, PGC, TGM4, HGFAC, MUC6, EPSTI1, LRGUK [hu.MAP3]